LPS core biosynthesis in Leptospira jelokensis

Class: Bacterial outer membrane biogenesis. Proteins placed by automatic annotation (unreviewed entries).

Member: lipid IVA 3-deoxy-D-manno-octulosonic acid transferase (EC 2.4.99.12). Genes: EHQ62_05660 (A0A4Z1A286)
  lipid IVA (E. coli) + CMP-3-deoxy-beta-D-manno-octulosonate = alpha-Kdo-(2->6)-lipid IVA (E. coli) + CMP + H(+) [RHEA:28066]
